MapMan bin: Cytoskeleton organisation > microfilament network > actin organisation
Species: Petunia axillaris
Database: MapMan bin assignment (PLAZA 5.0)
Identifier: 20.2.3
Parent bin: Cytoskeleton organisation > microfilament network
Child terms with annotated genes: Cytoskeleton organisation > microfilament network > actin organisation > regulator protein (SCAB) (2); Cytoskeleton organisation > microfilament network > actin organisation > regulator protein (CAP1) (2); Cytoskeleton organisation > microfilament network > actin organisation > regulator protein (WALLIN) (1)

Cytoskeleton organisation > microfilament network > actin organisation > regulator protein (SCAB) (2):
Peaxi162Scf00003g05121, Peaxi162Scf00029g02412

Cytoskeleton organisation > microfilament network > actin organisation > regulator protein (CAP1) (2):
Peaxi162Scf00003g01338, Peaxi162Scf00016g00826

Cytoskeleton organisation > microfilament network > actin organisation > regulator protein (WALLIN) (1):
Peaxi162Scf00011g00934
